DNA replication in Candidatus Purcelliella pentastirinorum

Class: Genetic information processing. Proteins placed by automatic annotation (unreviewed entries).

Member: ribonucleoside-diphosphate reductase (EC 1.17.4.1). Genes: C9I82_024 (A0A346DZ51)
  a 2'-deoxyribonucleoside 5'-diphosphate + [thioredoxin]-disulfide + H2O = a ribonucleoside 5'-diphosphate + [thioredoxin]-dithiol [RHEA:23252]
Other members. Genes: C9I82_025 (A0A346DZ52)
